Pathway: MAPK signaling pathway - yeast - Saccharomyces paradoxus
KEGG pathway spao04011
Organism: Saccharomyces paradoxus (Eukaryotes > Fungi > Ascomycetes > Saccharomycetes)
Projected from a reference pathway through KEGG orthologs, so not all of it need apply to this organism.
Class: Environmental Information Processing > Signal transduction

[Interactions and regulation (reference wiring, genes placed by orthology)]
  SPAR_I01410 [BAR1] inhibits SPAR_G01560 [MFAL]/SPAR_P00880 [MFAL].
  SPAR_G01560 [MFAL]/SPAR_P00880 [MFAL] activates SPAR_F00370 [STE2].
  SPAR_F00370 [STE2] activates SPAR_H00460 [GPA1].
  SPAR_H00460 [GPA1] dissociates from the complex of SPAR_J02650 [GNG] + SPAR_O03350 [GNB1].
  The complex of SPAR_J02650 [GNG] + SPAR_O03350 [GNB1] activates SPAR_J00570 [FAR1] and the complex of SPAR_H00350 [PAK1] + SPAR_N00360 [CLA4]/SPAR_O00420 [CLA4].
  The complex of SPAR_J02650 [GNG] + SPAR_O03350 [GNB1] binds SPAR_D03160 [STE5].
  SPAR_J00570 [FAR1] binds SPAR_A00230 [CDC24].
  SPAR_A00230 [CDC24] activates SPAR_L02600 [CDC42].
  SPAR_L02600 [CDC42] activates the complex of SPAR_H00350 [PAK1] + SPAR_N00360 [CLA4]/SPAR_O00420 [CLA4] and SPAR_N00600 [BNI1].
  SPAR_H01760 [CSNK1]/SPAR_N01640 [CSNK1] inhibits SPAR_F00370 [STE2] and SPAR_K00430 [STE3] by phosphorylation.
  SPAR_K00430 [STE3] activates SPAR_H00460 [GPA1].
  SPAR_E02030 [NEDD4] inhibits SPAR_F00370 [STE2] and SPAR_K00430 [STE3] by ubiquitination.
  SPAR_L04550 [SST2] inhibits SPAR_H00460 [GPA1].
  SPAR_D05680 [RGA1_2]/SPAR_O02590 [RGA1_2] inhibits SPAR_L02600 [CDC42].
  SPAR_P01560 [BEM3] inhibits SPAR_L02600 [CDC42].
  SPAR_B02990 [BEM1] binds SPAR_L02600 [CDC42], the complex of SPAR_H00350 [PAK1] + SPAR_N00360 [CLA4]/SPAR_O00420 [CLA4] and SPAR_A00230 [CDC24].
  SPAR_H00350 [PAK1] activates SPAR_L03740 [STE11] by phosphorylation.
  SPAR_L03740 [STE11] activates SPAR_D00820 [STE7] by phosphorylation.
  SPAR_D00820 [STE7] activates SPAR_B00900 [ERK]/SPAR_G02670 [ERK] by phosphorylation.
  SPAR_B00900 [ERK]/SPAR_G02670 [ERK] activates SPAR_N00600 [BNI1], SPAR_H01270 [STE12] and SPAR_J00570 [FAR1] by phosphorylation.
  SPAR_B00900 [ERK]/SPAR_G02670 [ERK] inhibits SPAR_P02170 [DIG1]/SPAR_D06580 [DIG2] by phosphorylation.
  SPAR_P02170 [DIG1]/SPAR_D06580 [DIG2] inhibits SPAR_H01270 [STE12].
  SPAR_H01270 [STE12] binds SPAR_M01670 [MCM1].
  SPAR_H01270 [STE12] induces expression of SPAR_C00390 [FUS1].
  SPAR_J00570 [FAR1] inhibits the complex of SPAR_M03150 [CLN1]/SPAR_P00210 [CLN2] + SPAR_B02590 [CDC28].
  SPAR_C00340 [STE50] binds SPAR_L03740 [STE11].
  SPAR_E01510 [PTP2_3]/SPAR_O03310 [PTP2_3] inhibits SPAR_B00900 [ERK]/SPAR_G02670 [ERK] by dephosphorylation.
  SPAR_N02540 [MSG5] inhibits SPAR_B00900 [ERK]/SPAR_G02670 [ERK] by dephosphorylation.
  SPAR_N00490 [WSC]/SPAR_O00490 [WSC]/SPAR_O01550 [WSC] activates SPAR_G02930 [ROM1_2]/SPAR_L03820 [ROM1_2].
  SPAR_G02930 [ROM1_2]/SPAR_L03820 [ROM1_2] activates SPAR_P04080 [RHOA].
  SPAR_P04080 [RHOA] activates SPAR_B00090 [PRKCA] and the complex of SPAR_I00110 [BNR1] + SPAR_N00600 [BNI1].
  SPAR_G02520 [MID2]/SPAR_L03480 [MID2] activates SPAR_G02930 [ROM1_2]/SPAR_L03820 [ROM1_2].
  SPAR_L04300 [TUS1] activates SPAR_P04080 [RHOA].
  SPAR_E02300 [BEM2] inhibits SPAR_P04080 [RHOA].
  SPAR_D05790 [SAC7] inhibits SPAR_P04080 [RHOA].
  SPAR_L02600 [CDC42] activates the complex of SPAR_N00360 [CLA4]/SPAR_O00420 [CLA4] + SPAR_H00350 [PAK1].
  SPAR_L02600 [CDC42] binds SPAR_C00340 [STE50].
  The complex of SPAR_N00360 [CLA4]/SPAR_O00420 [CLA4] + SPAR_H00350 [PAK1] activates SPAR_L03740 [STE11] by phosphorylation.
  SPAR_L02600 [CDC42] activates SPAR_H00350 [PAK1].
  SPAR_C00340 [STE50] activates SPAR_L03740 [STE11].

[Genes]
  SPAR_G01560: Mf(alpha)2 [K11234]
  SPAR_P00880: Mf(alpha)1 [K11234]
  SPAR_I01410: Bar1 [K01383; EC 3.4.23.35]
  SPAR_F00370: Ste2 [K11213]
  SPAR_K00430: Ste3 [K04627]
  SPAR_H01760: Yck1 [K02218; EC 2.7.11.1]
  SPAR_N01640: Yck2 [K02218; EC 2.7.11.1]
  SPAR_E02030: Rsp5 [K10591; EC 2.3.2.26]
  SPAR_H00460: Gpa1 [K19860]
  SPAR_O03350: Ste4 [K04536]
  SPAR_J02650: Ste18 [K07973]
  SPAR_L04550: Sst2 [K19838]
  SPAR_A00230: Cdc24 [K11236]
  SPAR_L02600: Cdc42 [K04393]
  SPAR_D05680: Rga2 [K19839]
  SPAR_O02590: Rga1 [K19839]
  SPAR_P01560: Bem3 [K19840]
  SPAR_B02990: Bem1 [K11237]
  SPAR_H00350: Ste20 [K04409; EC 2.7.11.1]
  SPAR_N00360: Cla4 [K19833; EC 2.7.11.1]
  SPAR_O00420: Skm1 [K19833; EC 2.7.11.1]
  SPAR_N00600: Bni1 [K11238]
  SPAR_L03740: Ste11 [K11228; EC 2.7.11.25]
  SPAR_C00340: Ste50 [K19841]
  SPAR_D03160: Ste5 [K11239]
  SPAR_D00820: Ste7 [K11226; EC 2.7.12.2]
  SPAR_B00900: Fus3 [K04371; EC 2.7.11.24]
  SPAR_G02670: Kss1 [K04371; EC 2.7.11.24]
  SPAR_E01510: Ptp3 [K19806; EC 3.1.3.48]
  SPAR_O03310: Ptp2 [K19806; EC 3.1.3.48]
  SPAR_N02540: Msg5 [K11240; EC 3.1.3.48]
  SPAR_I00570: Sdp1 [K19812; EC 3.1.3.48]
  SPAR_H01270: Ste12 [K11215]
  SPAR_P02170: Dig1 [K11241]
  SPAR_D06580: Dig2 [K11242]
  SPAR_M01670: Mcm1 [K12412]
  SPAR_C00390: Fus1 [K11243]
  SPAR_J00570: Far1 [K06652]
  SPAR_M03150: Cln1 [K12760]
  SPAR_P00210: Cln2 [K06650]
  SPAR_B02590: Cdc28 [K04563; EC 2.7.11.22]
  SPAR_N00490: uncharacterized protein [K11244]
  SPAR_O00490: Wsc3 [K11244]
  SPAR_O01550: Slg1 [K11244]
  SPAR_G02520: uncharacterized protein [K11245]
  SPAR_L03480: Mid2 [K11245]
  SPAR_G02930: Rom1 [K19842]
  SPAR_L03820: Rom2 [K19842]
  SPAR_L04300: Tus1 [K19843]
  SPAR_L03230: Stt4 [K00888; EC 2.7.1.67]
  SPAR_D04110: Mss4 [K00889; EC 2.7.1.68]
  SPAR_P04080: Rho1 [K04513]
  SPAR_E02300: Bem2 [K19844]
  SPAR_D05790: Sac7 [K19845]
  SPAR_I00110: Bnr1 [K17971]
  SPAR_B00090: Pkc1 [K02677; EC 2.7.11.13]
